Histidine metabolism in Mycobacterium minnesotense DSM 45633
Subsystem of EMBL GEMs Mycobacterium minnesotense DSM 45633, a genome-scale metabolic model of Mycobacterium minnesotense DSM 45633. It holds 11 reactions and 11 genes.
The model file names no subsystems; reactions are grouped by the subsystem or pathway that their identifiers have in BiGG, VMH, KEGG or MetaCyc, so a group may be only a fragment of its pathway.

1. Allantoate amidinohydrolase  reversible, EC 3.5.3.4
   Allantoate + H2O ⇌ (-)-Ureidoglycolate + Urea  (cytosol)

2. Phosphoribosylpyrophosphate synthetase, EC 2.7.6.1
   ATP + Alpha-D-Ribose 5-phosphate ⇌ AMP + H+ + 5-Phospho-alpha-D-ribose 1-diphosphate  (cytosol)
   Genes: WP_083025709.1

3. ATP phosphoribosyltransferase, EC 2.4.2.17
   ATP + 5-Phospho-alpha-D-ribose 1-diphosphate → Diphosphate + 1-(5-Phosphoribosyl)-ATP  (cytosol)
   Genes: WP_083025090.1

4. Phosphoribosyl-ATP pyrophosphatase, EC 3.6.1.31
   H2O + 1-(5-Phosphoribosyl)-ATP → H+ + Diphosphate + 1-(5-Phosphoribosyl)-AMP  (cytosol)
   Genes: WP_046190833.1

5. Phosphoribosyl-AMP cyclohydrolase, EC 3.5.4.19
   H2O + 1-(5-Phosphoribosyl)-AMP → 1-(5-Phosphoribosyl)-5-[(5-phosphoribosylamino)methylideneamino]imidazole-4-carboxamide  (cytosol)
   Genes: WP_083023308.1

6. 1-(5-phosphoribosyl)-5-[(5-phosphoribosylamino)methylideneamino)imidazole-4-carboxamide isomerase, EC 5.3.1.16
   1-(5-Phosphoribosyl)-5-[(5-phosphoribosylamino)methylideneamino]imidazole-4-carboxamide ⇌ 5-[(5-phospho-1-deoxyribulos-1-ylamino)methylideneamino]-1-(5-phosphoribosyl)imidazole-4-carboxamide  (cytosol)
   Genes: WP_083023495.1

7. Imidazole-glycerol-3-phosphate synthase, EC 4.1.3.-
   L-Glutamine + 5-[(5-phospho-1-deoxyribulos-1-ylamino)methylideneamino]-1-(5-phosphoribosyl)imidazole-4-carboxamide → 5-Amino-1-(5-Phospho-D-ribosyl)imidazole-4-carboxamide + D-erythro-1-(Imidazol-4-yl)glycerol 3-phosphate + L-Glutamate + H+  (cytosol)
   Genes: WP_083023493.1

8. Imidazoleglycerol-phosphate dehydratase, EC 4.2.1.19
   D-erythro-1-(Imidazol-4-yl)glycerol 3-phosphate → H2O + 3-(Imidazol-4-yl)-2-oxopropyl phosphate  (cytosol)
   Genes: WP_083023313.1

9. Histidinol-phosphate transaminase, EC 2.6.1.9
   L-Glutamate + 3-(Imidazol-4-yl)-2-oxopropyl phosphate → 2-Oxoglutarate + L-Histidinol phosphate  (cytosol)
   Genes: WP_083023498.1 or WP_083025588.1

10. Histidinol-phosphatase, EC 3.1.3.15
   H2O + L-Histidinol phosphate → L-Histidinol + Phosphate  (cytosol)
   Genes: WP_083027788.1

11. Histidinol dehydrogenase, EC 1.1.1.23
   H2O + L-Histidinol + 2 Nicotinamide adenine dinucleotide → 3 H+ + L-Histidine + 2 Nicotinamide adenine dinucleotide - reduced  (cytosol)
   Genes: WP_083023315.1

Genes: WP_083025090.1, WP_083023315.1, WP_083027788.1, WP_083023498.1, WP_083025588.1, WP_083023493.1, WP_083023313.1, WP_083023308.1, WP_046190833.1, WP_083023495.1, WP_083025709.1